Bacterial chemotaxis - Rippkaea orientalis PCC 8801
KEGG pathway cyp02030
Organism: Rippkaea orientalis PCC 8801 (Prokaryotes > Bacteria > Cyanobacteriota > Rippkaea)
The steps and any description are KEGG's general ones. This genome's genes are matched to them by orthology.
Class: Cellular Processes > Cell motility

Interactions and regulation (reference wiring, genes placed by orthology)
  Key: -> activation, -| inhibition, => induced expression, =| repressed expression, --- binding, -+- dissociation, ..> indirect effect, -/- lost interaction, ... state change.
  PCC8801_0764 [cheA] -> PCC8801_0765 [cheB]/PCC8801_4160 [cheB] (phosphorylation)
  PCC8801_0765 [cheB]/PCC8801_4160 [cheB] -> PCC8801_0763 [mcp] (demethylation, inhibition)
  PCC8801_0763 [mcp] -> the complex of PCC8801_0721 [cheW]/PCC8801_0767 [cheW] + PCC8801_0764 [cheA]
  PCC8801_0766 [cheR] -> PCC8801_0763 [mcp] (methylation, inhibition)

Genes
  PCC8801_0763: methyl-accepting chemotaxis sensory transducer [K03406]
  PCC8801_0764: CheA signal transduction histidine kinase [K03407; EC 2.7.13.3]
  PCC8801_0721: CheW protein [K03408]
  PCC8801_0767: CheW protein [K03408]
  PCC8801_0927: CheC, inhibitor of MCP methylation [K03410]
  PCC8801_0765: response regulator receiver modulated CheB methylesterase [K03412; EC 3.1.1.61, 3.5.1.44]
  PCC8801_4160: response regulator receiver modulated CheB methylesterase [K03412; EC 3.1.1.61, 3.5.1.44]
  PCC8801_0766: MCP methyltransferase, CheR-type with Tpr repeats [K00575; EC 2.1.1.80]
